Organism: Mus musculus
Source: Rat Genome Database disease ontology annotations
Evidence codes: ISO sequence orthology

Genes annotated directly (1):
- Dgat1 (diacylglycerol O-acyltransferase 1): ISO from OMIM; ISO from ClinVar PMID:16199547

Disease: congenital diarrhea 7 with exudative enteropathy
A congenital diarrhea characterized by early-onset nonbloody watery diarrhea and unresponsiveness to soy-based or elemental formulas that has material basis in homozygous or compound heterozygous mutation in the DGAT1 gene on chromosome 8q24.
Identifier: DOID:0060778
Synonyms: congenital chronic diarrhea with exudative enteropathy; congenital chronic diarrhea with protein-losing enteropathy; congenital chronic diarrhoea with exudative enteropathy; congenital chronic diarrhoea with protein-losing enteropathy; congenital diarrhoea 7 with exudative enteropathy; DIAR7
Parent terms: is a autosomal recessive disease; is a congenital diarrhea; is a Infantile Diarrhea
